A KEGG organism pathway
Organism: Fulvivirga ulvae (Prokaryotes > Bacteria > Bacteroidota > Fulvivirga)
Derived from the reference map by orthology, which does not show that the pathway is active here.

[Reaction sequence 1 (genes listed for only part of it)]
1) D-Glucose 1-phosphate => ADP-glucose. Reaction R00948. No gene is listed for this step.
2) ADP-glucose => Amylose. ADP-glucose + Amylose <=> ADP + Amylose (R02421, EC 2.4.1.21). Catalysed by starch synthase: LVD17_07235, LVD17_11690.
3) Amylose <=> Starch (R02110, EC 2.4.1.18). Catalysed by 1,4-alpha-glucan branching enzyme: glgB (LVD17_09830).
4) Starch => Maltodextrin. Reaction R11261. No gene is listed for this step.
5) Maltodextrin <=> 1-alpha-D-[(1->4)-alpha-D-Glucosyl](n-1)-alpha-D-glucopyranoside (R01824, EC 5.4.99.15). Catalysed by (1->4)-alpha-D-glucan 1-alpha-D-glucosylmutase: treY (LVD17_09805).
6) 1-alpha-D-[(1->4)-alpha-D-Glucosyl](n-1)-alpha-D-glucopyranoside => alpha,alpha-Trehalose. 1-alpha-D-[(1->4)-alpha-D-Glucosyl](n-1)-alpha-D-glucopyranoside + H2O <=> alpha,alpha-Trehalose + Maltodextrin (R11256, EC 3.2.1.141). Catalysed by maltooligosyltrehalose trehalohydrolase: treZ (LVD17_09815).

[Further reactions]
- Starch => D-Glucose 1-phosphate. Starch + Orthophosphate <=> Amylose + D-Glucose 1-phosphate (R02111, EC 2.4.1.1). Catalysed by 4-alpha-glucanotransferase: malQ (LVD17_09800).
- D-Glucose 1-phosphate <=> D-Glucose 6-phosphate (R08639, EC 5.4.2.2). Catalysed by phosphoglucomutase: LVD17_25295.
- D-Glucose 1-phosphate => CDP-glucose. CTP + D-Glucose 1-phosphate <=> Diphosphate + CDP-glucose (R00956, EC 2.7.7.33). Catalysed by glucose-1-phosphate cytidylyltransferase: rfbF (LVD17_06030).
- D-Glucose => D-Glucose 6-phosphate. ATP + D-Glucose <=> ADP + D-Glucose 6-phosphate (R00299, EC 2.7.1.2). Catalysed by glucokinase: LVD17_02490, LVD17_13020, LVD17_25180.
- alpha,alpha-Trehalose => D-Glucose. alpha,alpha-Trehalose + H2O <=> 2 D-Glucose (R00010, EC 3.2.1.28). Catalysed by alpha,alpha-trehalase: treF (LVD17_21105).
- D-Glucose 6-phosphate <=> D-Fructose 6-phosphate (R00771, EC 5.3.1.9). Catalysed by glucose-6-phosphate isomerase: pgi (LVD17_24735).
- UDP-glucose + D-Glucose 6-phosphate => alpha,alpha'-Trehalose 6-phosphate. UDP-glucose + alpha-D-Glucose 6-phosphate <=> UDP + alpha,alpha'-Trehalose 6-phosphate (R02737, EC 2.4.1.15). Catalysed by trehalose 6-phosphate synthase: LVD17_22390; trehalose 6-phosphate synthase/phosphatase: LVD17_25190.
- alpha,alpha'-Trehalose 6-phosphate => alpha,alpha-Trehalose. alpha,alpha'-Trehalose 6-phosphate + H2O <=> alpha,alpha-Trehalose + Orthophosphate (R02778, EC 3.1.3.12). Catalysed by trehalose 6-phosphate synthase/phosphatase: LVD17_25190.
- alpha-Maltose 1-phosphate => Amylose. alpha-Maltose 1-phosphate + Amylose(n) <=> Orthophosphate + Amylose(n+2) (R09994, EC 2.4.99.16). Catalysed by starch synthase (maltosyl-transferring): LVD17_09820.
- Cellobiose => D-Glucose. Cellobiose + H2O <=> 2 D-Glucose (R00306, EC 3.2.1.21). Catalysed by beta-glucosidase: bglX (LVD17_00360), LVD17_04230, bglX (LVD17_06985), LVD17_07155, LVD17_25645.
- Cellulose => Cellodextrin. Cellulose + H2O <=> Cellulose + Cellodextrin (R11307, EC 3.2.1.4). Catalysed by endoglucanase: LVD17_00365, LVD17_04215, LVD17_04245, LVD17_11870.
- Cellodextrin => Cellobiose + D-Glucose. Cellodextrin + (n-2) H2O <=> (n-2) D-Glucose + Cellobiose (R02887, EC 3.2.1.21). Catalysed by beta-glucosidase: bglX, LVD17_04230, LVD17_07155, LVD17_25645.
- Cellodextrin <=> Cellobiose (R11308, EC 3.2.1.4). Catalysed by endoglucanase: LVD17_00365, LVD17_04215, LVD17_04245, LVD17_11870.
- Starch => D-Glucose. Starch + H2O <=> D-Glucose + Starch (R01790, EC 3.2.1.3). Catalysed by glucan 1,4-alpha-glucosidase: LVD17_05545, LVD17_16490.
- Starch <=> Dextrin + Maltose (R02112, EC 3.2.1.1, 3.2.1.133). Catalysed by alpha-amylase: LVD17_20995, LVD17_21290; cyclomaltodextrinase / maltogenic alpha-amylase / neopullulanase: LVD17_07240; maltose alpha-D-glucosyltransferase / alpha-amylase: treS (LVD17_09825); alpha-amylase: LVD17_22945.
- Maltose => D-Glucose. Maltose + H2O <=> 2 D-Glucose (R00028, EC 3.2.1.20). Catalysed by alpha-glucosidase: LVD17_21520.
- Maltose <=> alpha,alpha-Trehalose (R01557, EC 5.4.99.16). Catalysed by maltose alpha-D-glucosyltransferase / alpha-amylase: treS.
- Maltose => D-Glucose + Amylose. Amylose + n D-Glucose <=> n Maltose (R05196, EC 2.4.1.25). Catalysed by 4-alpha-glucanotransferase: malQ.
- Dextrin => D-Glucose. Dextrin + H2O <=> D-Glucose + Dextrin (R01791, EC 3.2.1.10, 3.2.1.3). Catalysed by oligo-1,6-glucosidase: LVD17_21140; glucan 1,4-alpha-glucosidase: LVD17_05545, LVD17_16490.
- Cyclomaltodextrin => Maltodextrin. Cyclomaltodextrin + H2O <=> Maltodextrin (R03122, EC 3.2.1.54). Catalysed by cyclomaltodextrinase / maltogenic alpha-amylase / neopullulanase: LVD17_07240.
- Maltodextrin => Maltose. Maltodextrin + H2O <=> Maltose (R11262, EC 3.2.1.1, 3.2.1.133). Catalysed by alpha-amylase: LVD17_20995, LVD17_21290; cyclomaltodextrinase / maltogenic alpha-amylase / neopullulanase: LVD17_07240; maltose alpha-D-glucosyltransferase / alpha-amylase: treS; alpha-amylase: LVD17_22945.
- Sucrose => D-Glucose + D-Fructose. Sucrose + H2O <=> D-Fructose + D-Glucose (R00801, EC 3.2.1.10, 3.2.1.20). Catalysed by oligo-1,6-glucosidase: LVD17_21140; alpha-glucosidase: LVD17_21520.
- D-Fructose => D-Fructose 6-phosphate. ATP + D-Fructose <=> ADP + D-Fructose 6-phosphate (R00760, EC 2.7.1.4). Catalysed by fructokinase: LVD17_21145.
- Isomaltose => D-Glucose. Isomaltose + H2O <=> alpha-D-Glucose + D-Glucose (R01718, EC 3.2.1.10). Catalysed by oligo-1,6-glucosidase: LVD17_21140.
- beta-D-Glucoside => D-Glucose. beta-D-Glucoside + H2O <=> D-Glucose + ROH (R03527, EC 3.2.1.21). Catalysed by beta-glucosidase: bglX, LVD17_04230, LVD17_07155, LVD17_25645.

This pathway is Starch and sucrose metabolism - Fulvivirga ulvae.
KEGG pathway fua00500
Class: Metabolism > Carbohydrate metabolism
